Central Metabolism in Magnetospirillum gryphiswaldense MSR 1 v2
Subsystem of EMBL GEMs Magnetospirillum gryphiswaldense MSR 1 v2, a genome-scale metabolic model of Magnetospirillum gryphiswaldense MSR 1 v2. It holds 4 reactions and 6 genes.
The model file names no subsystems; reactions are grouped by the subsystem or pathway that their identifiers have in BiGG, VMH, KEGG or MetaCyc, so a group may be only a fragment of its pathway.

- Myo-Inositol + NAD+ -> H+ + NADH + 2-Inosose in the cytosol. Inositol 2-dehydrogenase (EC 1.1.1.18), encoded by WP_024081545.1 or WP_024081602.1.
- Acetoacetate + Succinyl-CoA -> Acetoacetyl-CoA + Succinate in the cytosol. 3-oxoacid CoA-transferase (Succinyl-CoA: acetoacetate) (EC 2.8.3.5), encoded by WP_024078436.1 or WP_041633368.1 or (WP_024078436.1 and WP_041633368.1).
- ATP + Phosphate + Pyruvate -> AMP + H+ + Phosphoenolpyruvate + Diphosphate in the cytosol. Pyruvate,phosphate dikinase. (EC 2.7.9.1), encoded by WP_024082349.1.
- CO2 + H2O + D-Ribulose 1,5-bisphosphate -> 2 3-Phospho-D-glycerate + 2 H+ in the cytosol. Ribulose-bisphosphate carboxylase (EC 4.1.1.39), encoded by WP_024079063.1.